methylerythritol phosphate pathway I in Ectocarpus crouaniorum
Subsystem of 16bestgem Ectocarpus crouaniorum 2c MALE, a genome-scale metabolic model of Ectocarpus crouaniorum. It holds 9 reactions and 16 genes.

- CTP + H+ + 2-C-methyl-D-erythritol 4-phosphate => 4-(cytidine 5'-diphospho)-2-C-methyl-D-erythritol + diphosphate in the cytosol. CTP: 2-C-Methyl-D-erythritol 4-phosphate cytidylyltransferase, encoded by E_crouaniorum_2c_M_contig1_798_1.
- 4-(cytidine 5'-diphospho)-2-C-methyl-D-erythritol + ATP => H+ + 2-phospho-4-(cytidine 5'-diphospho)-2-C-methyl-D-erythritol + ADP in the cytosol. ATP: 4-(Cytidine 5'-diphospho)-2-C-methyl-D-erythritol, encoded by E_crouaniorum_2c_M_contig4_12097_1.
- 2-phospho-4-(cytidine 5'-diphospho)-2-C-methyl-D-erythritol => 2-C-methyl-D-erythritol-2,4-cyclodiphosphate + CMP in the cytosol. 2-Phospho-4-(cytidine 5'-diphospho)-2-C-methyl-D-erythritol, encoded by E_crouaniorum_2c_M_contig13_2492_1.
- 2-C-methyl-D-erythritol-2,4-cyclodiphosphate + a reduced flavodoxin => (E)-4-hydroxy-3-methylbut-2-en-1-yl diphosphate + an oxidized flavodoxin + H2O + H+ in the cytosol. RXN-15878, encoded by (E_crouaniorum_2c_M_contig17_3720_1) or (E_crouaniorum_2c_M_contig22_6700_1 and E_crouaniorum_2c_M_contig22_6701_1).
- (E)-4-hydroxy-3-methylbut-2-en-1-yl diphosphate + 2 a reduced ferredoxin [iron-sulfur] cluster + 2 H+ => 3-methylbut-3-en-1-yl diphosphate + 2 an oxidized ferredoxin [iron-sulfur] cluster + H2O in the cytosol. isopentenyl-diphosphate:NAD(P)+ oxidoreductase, encoded by (E_crouaniorum_2c_M_contig13_2521_1) or (E_crouaniorum_2c_M_contig34_10294_1) or (E_crouaniorum_2c_M_contig21_6321_1).
- 3-methylbut-3-en-1-yl diphosphate <=> prenyl diphosphate in the cytosol. Isopentenyl-diphosphate delta3-delta2-isomerase, encoded by (E_crouaniorum_2c_M_contig24_7340_1) or (E_crouaniorum_2c_M_contig5_13798_1) or (E_crouaniorum_2c_M_contig35_10625_1).
- (E)-4-hydroxy-3-methylbut-2-en-1-yl diphosphate + 2 a reduced ferredoxin [iron-sulfur] cluster + 2 H+ => prenyl diphosphate + 2 an oxidized ferredoxin [iron-sulfur] cluster + H2O in the cytosol. dimethyallyl diphosphate:NADP+ oxidoreductase, encoded by (E_crouaniorum_2c_M_contig34_10294_1) or (E_crouaniorum_2c_M_contig21_6321_1) or (E_crouaniorum_2c_M_contig13_2521_1).
- 2-C-methyl-D-erythritol 4-phosphate + NADP+ <=> 1-deoxy-D-xylulose 5-phosphate + NADPH + H+ in the cytosol. 1-Deoxy-D-xylulose-5-phosphate isomeroreductase, encoded by E_crouaniorum_2c_M_contig1_755_1.
- H+ + pyruvate + D-glyceraldehyde 3-phosphate => 1-deoxy-D-xylulose 5-phosphate + CO2 in the cytosol. 1-Deoxy-D-xylulose-5-phosphate pyruvate-lyase (carboxylating), encoded by (E_crouaniorum_2c_M_contig41_12444_1) or (E_crouaniorum_2c_M_contig39_11430_1) or (E_crouaniorum_2c_M_contig18_4303_1).

Genes: E_crouaniorum_2c_M_contig4_12097_1, E_crouaniorum_2c_M_contig1_798_1, E_crouaniorum_2c_M_contig1_755_1, E_crouaniorum_2c_M_contig41_12444_1, E_crouaniorum_2c_M_contig39_11430_1, E_crouaniorum_2c_M_contig18_4303_1, E_crouaniorum_2c_M_contig24_7340_1, E_crouaniorum_2c_M_contig5_13798_1, E_crouaniorum_2c_M_contig35_10625_1, E_crouaniorum_2c_M_contig13_2521_1, E_crouaniorum_2c_M_contig34_10294_1, E_crouaniorum_2c_M_contig21_6321_1, E_crouaniorum_2c_M_contig17_3720_1, E_crouaniorum_2c_M_contig22_6700_1, E_crouaniorum_2c_M_contig22_6701_1, E_crouaniorum_2c_M_contig13_2492_1